Organism: Panicum virgatum
Source: PlantRegMap
Method: promoter motif matches that lie in conserved elements or pass the FunTFBS conservation filter

Targets with a functional binding site (FunTFBS) (48):
Pavir.1KG036500, Pavir.1KG299600, Pavir.1NG002300, Pavir.1NG059500, Pavir.1NG100000, Pavir.2KG381000, Pavir.2KG382500, Pavir.2KG513800, Pavir.2NG071300, Pavir.3KG290100, Pavir.3NG014500, Pavir.3NG166100, Pavir.4KG144800, Pavir.4KG363400, Pavir.4KG407200, Pavir.4NG092200, Pavir.4NG239100, Pavir.5KG254700, Pavir.5KG525700, Pavir.5KG561100, Pavir.5KG561200, Pavir.5KG654100, Pavir.5KG671800, Pavir.5NG109100, Pavir.6KG104600,
Pavir.6KG127000, Pavir.6KG296200, Pavir.6NG089000, Pavir.7KG169700, Pavir.7KG215200, Pavir.7NG055200, Pavir.7NG097400, Pavir.7NG111300, Pavir.8KG012000, Pavir.8KG063100, Pavir.8KG254800, Pavir.8KG361300, Pavir.8NG280100, Pavir.8NG314200, Pavir.9KG399100, Pavir.9KG399200, Pavir.9KG406900, Pavir.9KG492900, Pavir.9NG262200, Pavir.9NG518100, Pavir.9NG652900, Pavir.9NG824500, Pavir.J648000

Targets with a motif in a conserved element (160):
Pavir.1KG127000, Pavir.1KG217700, Pavir.1KG237800, Pavir.1KG517400, Pavir.1KG533200, Pavir.1KG533400, Pavir.1NG017900, Pavir.1NG087400, Pavir.1NG134300, Pavir.1NG153200, Pavir.1NG204200, Pavir.1NG213000, Pavir.1NG258600, Pavir.1NG345200, Pavir.1NG431500, Pavir.1NG431800, Pavir.1NG432500, Pavir.1NG432700, Pavir.2KG046000, Pavir.2KG116500, Pavir.2KG218200, Pavir.2KG260500, Pavir.2KG281300, Pavir.2KG293600, Pavir.2KG373600,
Pavir.2KG395300, Pavir.2KG406500, Pavir.2KG441100, Pavir.2KG537500, Pavir.2KG565700, Pavir.2KG566600, Pavir.2KG566700, Pavir.2KG584200, Pavir.2NG113700, Pavir.2NG172400, Pavir.2NG226100, Pavir.2NG246800, Pavir.2NG450000, Pavir.2NG460900, Pavir.2NG461000, Pavir.2NG486500, Pavir.2NG621000, Pavir.3KG067600, Pavir.3KG111500, Pavir.3KG130100, Pavir.3KG178400, Pavir.3KG231500, Pavir.3KG312700, Pavir.3KG322500, Pavir.3KG354500,
Pavir.3KG386100, Pavir.3NG027900, Pavir.4KG107900, Pavir.4KG269300, Pavir.4KG309800, Pavir.4NG023800, Pavir.4NG140500, Pavir.4NG177900, Pavir.4NG226000, Pavir.4NG313200, Pavir.5KG079600, Pavir.5KG169000, Pavir.5KG194400, Pavir.5KG328100, Pavir.5KG336000, Pavir.5KG345300, Pavir.5KG496700, Pavir.5KG564100, Pavir.5KG578900, Pavir.5KG670400, Pavir.5KG680100, Pavir.5KG772200, Pavir.5NG084000, Pavir.5NG202800, Pavir.5NG220500,
Pavir.5NG232900, Pavir.5NG292700, Pavir.5NG550000, Pavir.6KG059600, Pavir.6KG089200, Pavir.6KG116000, Pavir.6KG166100, Pavir.6KG195500, Pavir.6KG221300, Pavir.6KG221400, Pavir.6KG223400, Pavir.6KG325700, Pavir.6NG008400, Pavir.6NG060600, Pavir.6NG078500, Pavir.6NG089800, Pavir.6NG158600, Pavir.6NG266300, Pavir.6NG309700, Pavir.6NG314400, Pavir.7KG047200, Pavir.7KG064600, Pavir.7KG089400, Pavir.7KG185400, Pavir.7KG215400,
Pavir.7KG240500, Pavir.7KG287500, Pavir.7KG333100, Pavir.7NG040600, Pavir.7NG125600, Pavir.7NG159700, Pavir.7NG166000, Pavir.7NG221700, Pavir.7NG267700, Pavir.8KG158700, Pavir.8NG141300, Pavir.8NG142300, Pavir.8NG346500, Pavir.9KG005000, Pavir.9KG016600, Pavir.9KG017800, Pavir.9KG128800, Pavir.9KG157300, Pavir.9KG231800, Pavir.9KG274900, Pavir.9KG372600, Pavir.9KG470300, Pavir.9KG533500, Pavir.9KG581000, Pavir.9KG589400,
Pavir.9KG608700, Pavir.9NG003600, Pavir.9NG099500, Pavir.9NG144000, Pavir.9NG144100, Pavir.9NG179300, Pavir.9NG281200, Pavir.9NG286900, Pavir.9NG363200, Pavir.9NG370800, Pavir.9NG439200, Pavir.9NG445000, Pavir.9NG553900, Pavir.9NG586100, Pavir.9NG613600, Pavir.9NG639800, Pavir.9NG639900, Pavir.9NG699100, Pavir.9NG701500, Pavir.9NG701600, Pavir.9NG740600, Pavir.9NG786500, Pavir.9NG818800, Pavir.J168400, Pavir.J219600,
Pavir.J249900, Pavir.J300300, Pavir.J310400, Pavir.J426200, Pavir.J461600, Pavir.J609100, Pavir.J634700, Pavir.J646600, Pavir.J734400, Pavir.J781900

Regulon: Pavir.7NG175500 targets
